Organism: Actinidia chinensis
Source: MapMan bin assignment (PLAZA 5.0)

Genes assigned to this bin (3):
- Actinidia07978
- Actinidia27297
- Actinidia20256

MapMan bin: Lipid metabolism > sphingolipid biosynthesis > serine C-palmitoyltransferase regulator (ORM)
Identifier: 5.4.2
Parent bin: Lipid metabolism > sphingolipid biosynthesis
